Organism: Gimesia fumaroli. Proteins placed by automatic annotation (unreviewed entries).

Sub-pathway: isopentenyl diphosphate from 1-deoxy-D-xylulose 5-phosphate
Step 1 of 6: 1-deoxy-D-xylulose-5-phosphate reductoisomerase (EC 1.1.1.267). Genes: dxr (Enr17x_51210, A0A518IIZ1)
  2-C-methyl-D-erythritol 4-phosphate + NADP(+) = 1-deoxy-D-xylulose 5-phosphate + NADPH + H(+) [RHEA:13717]
Step 2 of 6: 2-C-methyl-D-erythritol 4-phosphate cytidylyltransferase (EC 2.7.7.60). Genes: ispD (Enr17x_54880, A0A518IJY9)
  2-C-methyl-D-erythritol 4-phosphate + CTP + H(+) = 4-CDP-2-C-methyl-D-erythritol + diphosphate [RHEA:13429]
Step 3 of 6: 4-(cytidine 5'-diphospho)-2-C-methyl-D-erythritol kinase (EC 2.7.1.148). Genes: ispE (Enr17x_47170, A0A518IHT0)
  4-CDP-2-C-methyl-D-erythritol + ATP = 4-CDP-2-C-methyl-D-erythritol 2-phosphate + ADP + H(+) [RHEA:18437]
Step 4 of 6: 2-C-methyl-D-erythritol 2,4-cyclodiphosphate synthase (EC 4.6.1.12). Genes: ispF (Enr17x_11230, A0A518I7M5)
  4-CDP-2-C-methyl-D-erythritol 2-phosphate = 2-C-methyl-D-erythritol 2,4-cyclic diphosphate + CMP [RHEA:23864]
Step 5 of 6: (E)-4-hydroxy-3-methylbut-2-enyl-diphosphate synthase (flavodoxin) (EC 1.17.7.3). Genes: ispG (Enr17x_52380, A0A518IJA4)
  (2E)-4-hydroxy-3-methylbut-2-enyl diphosphate + oxidized [flavodoxin] + H2O + 2 H(+) = 2-C-methyl-D-erythritol 2,4-cyclic diphosphate + reduced [flavodoxin] [RHEA:43604]
Step 6 of 6: 4-hydroxy-3-methylbut-2-enyl diphosphate reductase (EC 1.17.7.4). Genes: ispH (Enr17x_46080, A0A518IHH5)
  dimethylallyl diphosphate + 2 oxidized [2Fe-2S]-[ferredoxin] + H2O = (2E)-4-hydroxy-3-methylbut-2-enyl diphosphate + 2 reduced [2Fe-2S]-[ferredoxin] + 2 H(+) [RHEA:24825]
  isopentenyl diphosphate + 2 oxidized [2Fe-2S]-[ferredoxin] + H2O = (2E)-4-hydroxy-3-methylbut-2-enyl diphosphate + 2 reduced [2Fe-2S]-[ferredoxin] + 2 H(+) [RHEA:24488]

Pathway: isopentenyl diphosphate biosynthesis via DXP pathway (isoprenoid biosynthesis) in Gimesia fumaroli.
